Tetrahydrofolate biosynthesis in Thermus arciformis

Class: Cofactor biosynthesis. Proteins placed by automatic annotation (unreviewed entries).

Sub-pathway: 2-amino-4-hydroxy-6-hydroxymethyl-7,8-dihydropteridine diphosphate from 7,8-dihydroneopterin triphosphate
Step 3 of 4: dihydroneopterin aldolase (EC 4.1.2.25). Genes: SAMN04488243_16210 (A0A1G7LC13)
  7,8-dihydroneopterin = 6-hydroxymethyl-7,8-dihydropterin + glycolaldehyde [RHEA:10540]

Sub-pathway: 7,8-dihydrofolate from 2-amino-4-hydroxy-6-hydroxymethyl-7,8-dihydropteridine diphosphate and 4-aminobenzoate
Step 1 of 2: dihydropteroate synthase (EC 2.5.1.15). Genes: SAMN04488243_1629 (A0A1G7LC81)
  (7,8-dihydropterin-6-yl)methyl diphosphate + 4-aminobenzoate = 7,8-dihydropteroate + diphosphate [RHEA:19949]

Not placed at a step:
Other members. Genes: SAMN04488243_12040 (A0A1G7HN14)
